Solute transport > carrier-mediated transport > APC superfamily > AAAP family > amino acid transporter (LHT)
Sorghum bicolor, MapMan bin assignment (PLAZA 5.0)

Identifier: 24.2.3.4.2
Parent bin: Solute transport > carrier-mediated transport > APC superfamily > AAAP family

Genes assigned to this bin (14):
- LOC110436227 (lysine histidine transporter-like 6)
- LOC110437060 (lysine histidine transporter 2-like)
- LOC8057572 (lysine histidine transporter-like 8)
- LOC8058291 (lysine histidine transporter 2)
- LOC8061223 (lysine histidine transporter 2)
- LOC8063263 (lysine histidine transporter-like 8)
- LOC8066129 (lysine histidine transporter 2)
- LOC8066130 (lysine histidine transporter 2)
- LOC8066132 (lysine histidine transporter 1)
- LOC8066133 (lysine histidine transporter 2)
- LOC8073263 (lysine histidine transporter 2)
- LOC8078907 (lysine histidine transporter 1)
- Sobic.009G095640
- Sobic.K040200
